One subsystem of YL32 (AGStecher/OMM12-Resource), a genome-scale metabolic model of Enterocloster clostridioformis: 11 reactions and 9 genes.

reaction | equation | compartment | EC | gene rule | PMID
hydrogen-carbonate:L-glutamine amido-ligase (ADP-forming, carbamate-phosphorylating) | H2O + 2 ATP + L-Glutamine + H2CO3 -> Phosphate + 2 H+ + 2 ADP + L-Glutamate + Carbamoylphosphate | cytosol | 6.3.5.5, 2.7.2.9 | QQR02300_1 and QQR02301_1 | -
Carbamoyl-phosphate:L-aspartate carbamoyltransferase | Carbamoylphosphate + L-Aspartate <-> Phosphate + H+ + N-Carbamoyl-L-aspartate | cytosol | 2.1.3.2 | QQR00392_1 | -
(S)-Dihydroorotate amidohydrolase | H2O + S-Dihydroorotate <-> H+ + N-Carbamoyl-L-aspartate | cytosol | 3.5.2.3 | QQR00754_1 or QQR03519_1 | -
rxn07456 | 2 ATP + NH3 + H2CO3 -> Phosphate + 2 H+ + 2 ADP + Carbamoylphosphate | cytosol | 6.3.5.5, 2.7.2.9 | QQR02300_1 and QQR02301_1 | -
(S)-dihydroorotate:quinone oxidoreductase | S-Dihydroorotate + Ubiquinone-8 -> Orotate + Ubiquinol-8 | cytosol | 1.3.98.1, 1.3.3.1 | QQR01538_1 | -
Orotidine-5'-phosphate:diphosphate phospho-alpha-D-ribosyl-transferase | PRPP + Orotate -> PPi + H+ + Orotidylic acid | cytosol | 2.4.2.10 | QQR01537_1 | -
orotidine-5'-phosphate carboxy-lyase (UMP-forming) | H+ + Orotidylic acid -> CO2 + UMP | cytosol | 4.1.1.23 | QQR01540_1 | -
dihydroorotic acid (menaquinone-8) | S-Dihydroorotate + Menaquinone 8 -> Orotate + Menaquinol 8 | cytosol | 1.3.98.1, 1.3.3.1 | QQR00750_1 or QQR01538_1 | -
5-fluorouridine monophosphate:diphosphate phospho-alpha-D-ribosyl-transferase | PRPP + 5-FU -> PPi + 5-Fluorouridine monophosphate | cytosol | 2.4.2.10 | QQR01537_1 | -
Fumarate dependent DHORD | Fumarate + S-Dihydroorotate -> Succinate + Orotate | cytosol | 1.3.98.1, 1.3.3.1 | QQR00750_1 or QQR01538_1 | -
Dihydroorotate dehydrogenase | O2 + S-Dihydroorotate -> H2O2 + Orotate | cytosol | 1.3.98.1, 1.3.3.1 | QQR00750_1 or QQR01538_1 | -

Subsystem: UMP biosynthesis II